DTDP-L-rhamnose biosynthesis in Deinococcus soli (ex Cha et al. 2016)

Class: Carbohydrate biosynthesis. Proteins placed by automatic annotation (unreviewed entries).

Other members. Genes: SY84_07960 (A0A0F7JMP5)
